Protein homeostasis > ubiquitin-proteasome system > ubiquitin-fold protein conjugation > UFM conjugation
Chara braunii, MapMan bin assignment (PLAZA 5.0)

Identifier: 19.2.2.6
Parent bin: Protein homeostasis > ubiquitin-proteasome system > ubiquitin-fold protein conjugation
Child terms with annotated genes: Protein homeostasis > ubiquitin-proteasome system > ubiquitin-fold protein conjugation > UFM conjugation > ubiquitin-fold protein (UFM) (1); Protein homeostasis > ubiquitin-proteasome system > ubiquitin-fold protein conjugation > UFM conjugation > UFM-conjugation E2 protein (1); Protein homeostasis > ubiquitin-proteasome system > ubiquitin-fold protein conjugation > UFM conjugation > UFM-ligase E3 protein (2)

Protein homeostasis > ubiquitin-proteasome system > ubiquitin-fold protein conjugation > UFM conjugation > ubiquitin-fold protein (UFM) (1):
CBR_g44443

Protein homeostasis > ubiquitin-proteasome system > ubiquitin-fold protein conjugation > UFM conjugation > UFM-conjugation E2 protein (1):
CBR_g37394

Protein homeostasis > ubiquitin-proteasome system > ubiquitin-fold protein conjugation > UFM conjugation > UFM-ligase E3 protein (2):
CBR_g29437, CBR_g777
